Pathway: angiotensin IV signaling pathway
Species: Ictidomys tridecemlineatus
Database: Rat Genome Database Pathway Ontology annotations
Description: Angiotensin IV is derived from angiotensin III through the action of aminopeptidase N. The receptor for angiotensin IV has been shown to be the insulin-regulated membrane aminopeptidase. Studies suggest that angiotensin IV signaling activates a number of intracellular second messenger systems and plays a role in vascular remodeling and memory.
Identifier: PW:0000458
Parent terms: is a angiotensin signaling pathway
Evidence codes: ISO sequence orthology

Genes annotated directly (4):
- Lnpep (leucyl and cystinyl aminopeptidase): ISO PMID:11282364; ISO PMID:12591177
- Anpep (alanyl aminopeptidase, membrane): ISO PMID:15638741; ISO PMID:16537183
- Agt (angiotensinogen): ISO PMID:11282364
- Rnpep (arginyl aminopeptidase): ISO PMID:16537183
